L-valine biosynthesis in Aspergillus caelatus

Class: Amino-acid biosynthesis. Proteins placed by automatic annotation (unreviewed entries).

Sub-pathway: L-valine from pyruvate
Step 1 of 4: acetolactate synthase (EC 2.2.1.6). Genes: BDV27DRAFT_134935 (A0A5N6ZTA2), BDV27DRAFT_170739 (A0A5N7ALM8)
  2 pyruvate + H(+) = (2S)-2-acetolactate + CO2 [RHEA:25249]
Step 2 of 4: ketol-acid reductoisomerase (NADP(+)) (EC 1.1.1.86); ketol-acid reductoisomerase [NAD(P)(+)] (EC 1.1.1.383). Genes: BDV27DRAFT_124727 (A0A5N7AC20)
  (2R)-2,3-dihydroxy-3-methylbutanoate + NADP(+) = (2S)-2-acetolactate + NADPH + H(+) [RHEA:22068]
  (2R,3R)-2,3-dihydroxy-3-methylpentanoate + NADP(+) = (S)-2-ethyl-2-hydroxy-3-oxobutanoate + NADPH + H(+) [RHEA:13493]
Step 3 of 4: dihydroxy-acid dehydratase (EC 4.2.1.9). Genes: BDV27DRAFT_3646 (A0A5N7A249), BDV27DRAFT_119155 (A0A5N7AM10)
  (2R)-2,3-dihydroxy-3-methylbutanoate = 3-methyl-2-oxobutanoate + H2O [RHEA:24809]
  (2R,3R)-2,3-dihydroxy-3-methylpentanoate = (S)-3-methyl-2-oxopentanoate + H2O [RHEA:27694]
Step 3 of 4: dihydroxy-acid dehydratase (EC 4.2.1.9). Genes: BDV27DRAFT_128549 (A0A5N7A744)
  (2R,3R)-2,3-dihydroxy-3-methylpentanoate = (S)-3-methyl-2-oxopentanoate + H2O [RHEA:27694]
  (2R)-2,3-dihydroxy-3-methylbutanoate = 3-methyl-2-oxobutanoate + H2O [RHEA:24809]

Not placed at a step:
Other members. Genes: BDV27DRAFT_110344 (A0A5N7A6I1)
